MapMan bin: Protein biosynthesis > mRNA quality control > NMD Nonsense-Mediated Decay > SMG1C protein kinase complex
Species: Aegilops tauschii
Database: MapMan bin assignment (PLAZA 5.0)
Identifier: 17.3.2.2
Parent bin: Protein biosynthesis > mRNA quality control > NMD Nonsense-Mediated Decay
Child terms with annotated genes: Protein biosynthesis > mRNA quality control > NMD Nonsense-Mediated Decay > SMG1C protein kinase complex > kinase component SMG1 (1); Protein biosynthesis > mRNA quality control > NMD Nonsense-Mediated Decay > SMG1C protein kinase complex > component SMG8 (1); Protein biosynthesis > mRNA quality control > NMD Nonsense-Mediated Decay > SMG1C protein kinase complex > component SMG9 (1)

Protein biosynthesis > mRNA quality control > NMD Nonsense-Mediated Decay > SMG1C protein kinase complex > kinase component SMG1 (1):
- AET4Gv20140800

Protein biosynthesis > mRNA quality control > NMD Nonsense-Mediated Decay > SMG1C protein kinase complex > component SMG8 (1):
AET6Gv20978200

Protein biosynthesis > mRNA quality control > NMD Nonsense-Mediated Decay > SMG1C protein kinase complex > component SMG9 (1):
AET7Gv20099100
